Purine catabolism in Bacillus nealsonii AAU1
Subsystem of AGORA2 Bacillus nealsonii AAU1, a genome-scale metabolic model of Bacillus nealsonii AAU1, version 2.01. It holds 14 reactions and 17 genes.

- 5-amino-1-(5-phospho-D-ribosyl)imidazole-4-carboxylate + H+ -> 5-amino-1-(5-phospho-D-ribosyl)imidazole + CO2 in the cytosol. 5aizc decarboxylase (EC 4.1.1.21), encoded by (g.31084.CDS.4032 and g.31084.CDS.4332) or g.31084.CDS.4032 or g.31084.CDS.4332. MetaNetX MNXR81638.
- Adenosine + H2O -> Adenine + D-ribose in the cytosol. adenosine hydrolase (EC 3.2.2.8), encoded by g.31084.CDS.3725 or g.31084.CDS.1333. MetaNetX MNXR68287.
- 2-deoxyadenosine + phosphate <-> 2-Deoxy-D-ribose 1-phosphate + Adenine in the cytosol. Purine-Nucleoside Phosphorylase (Deoxyadenosine) (EC 2.4.2.1), encoded by g.31084.CDS.2944 or g.31084.CDS.3128 or g.31084.CDS.305. Rhea 27745; KEGG R02557; MetaNetX MNXR103344.
- Deoxyguanosine + phosphate <-> 2-Deoxy-D-ribose 1-phosphate + Guanine in the cytosol. Purine-Nucleoside Phosphorylase (Deoxyguanosine) (EC 2.4.2.1, 2.4.2.4), encoded by g.31084.CDS.305 or g.31084.CDS.2944 or g.31084.CDS.3128. Rhea 27741; KEGG R01969; MetaNetX MNXR103346.
- Deoxyinosine + phosphate <-> 2-Deoxy-D-ribose 1-phosphate + Hypoxanthine in the cytosol. Purine-Nucleoside Phosphorylase (Deoxyinosine) (EC 2.4.2.1, 2.4.2.4), encoded by g.31084.CDS.2944 or g.31084.CDS.3128 or g.31084.CDS.305. Rhea 27753; KEGG R02748; MetaNetX MNXR103348.
- Inosine + phosphate <-> Hypoxanthine + alpha-D-Ribose 1-phosphate in the cytosol. Purine-Nucleoside Phosphorylase (Inosine) (EC 2.4.2.1, 2.4.2.15), encoded by g.31084.CDS.2944 or g.31084.CDS.3128 or g.31084.CDS.305. Rhea 27649; KEGG R01863; MetaNetX MNXR103347.
- Guanosine + phosphate <-> Guanine + alpha-D-Ribose 1-phosphate in the cytosol. Purine-Nucleoside Phosphorylase (Guanosine) (EC 2.4.2.1, 2.4.2.15), encoded by g.31084.CDS.3128 or g.31084.CDS.2944 or g.31084.CDS.305. Rhea 13236; KEGG R02147; MetaNetX MNXR103345.
- Guanine + H2O + H+ -> Ammonium + Xanthine in the cytosol. Guanine Deaminase (EC 3.5.4.3), encoded by g.31084.CDS.393. Rhea 14668; KEGG R01676; MetaNetX MNXR100464.
- 5-Phospho-alpha-D-ribose 1-diphosphate + Xanthine -> Diphosphate + Xanthosine 5-phosphate in the cytosol. xanthine phosphoribosyltransferase (EC 2.4.2.22, 2.4.2.8), encoded by 1202533.3.1509.peg. KEGG R02142; MetaNetX MNXR105243.
- H2O + NAD+ + Xanthine -> H+ + NADH + Urate in the cytosol. Xanthine:NAD+ Oxidoreductase (EC 1.17.1.4), encoded by g.31084.CDS.4836 and g.31084.CDS.4956 and (g.31084.CDS.4864 or g.31084.CDS.3812 or g.31084.CDS.3172). MetaNetX MNXR5348.
- Allantoin + H2O -> allantoate + H+ in the cytosol. allantoinase (EC 3.5.2.5), encoded by g.31084.CDS.3388. MetaNetX MNXR81659.
- allantoate + H2O + 2 H+ -> CO2 + Ammonium + Ureidoglycine in the cytosol. allantoate amidinohydrolase decarboxylating (EC 3.5.3.9), encoded by g.31084.CDS.2589. MetaNetX MNXR81780.
- H2O + Ureidoglycine <-> Ammonium + (-)-Ureidoglycolate in the cytosol. Ureidoglycine aminohydrolase (EC 3.5.3.26), encoded by g.31084.CDS.2589. MetaNetX MNXR84385.
- H2O + IMP -> Inosine + phosphate in the cytosol. 5-Nucleotidase (IMP) (EC 3.1.3.5, 3.1.3.99), encoded by g.31084.CDS.2498. Rhea 27721; KEGG R01126; MetaNetX MNXR102030.